Pyridoxine 5'-phosphate biosynthesis in Actinacidiphila glaucinigra

Class: Cofactor biosynthesis. Proteins placed by automatic annotation (unreviewed entries).

Sub-pathway: pyridoxine 5'-phosphate from D-erythrose 4-phosphate
Step 3 of 5: phosphoserine transaminase (EC 2.6.1.52). Genes: serC (SAMN05216252_102325, A0A239B3W3)
  4-(phosphooxy)-L-threonine + 2-oxoglutarate = (R)-3-hydroxy-2-oxo-4-phosphooxybutanoate + L-glutamate [RHEA:16573]
  O-phospho-L-serine + 2-oxoglutarate = 3-phosphooxypyruvate + L-glutamate [RHEA:14329]
